Organism: Erigeron canadensis
Source: MapMan bin assignment (PLAZA 5.0)

Qa-type SNARE components (19):
ECA248G3176, ECA234G2455, ECA233G6221, ECA233G3311, ECA234G4542, ECA240G4463, ECA246G2808, ECA246G0759, ECA248G3653, ECA233G2084, ECA234G0295, ECA233G4199, ECA233G3270, ECA246G0999, ECA240G1181, ECA240G1239, ECA233G5824, ECA240G2955, ECA238G2892

Qb-type SNARE components (11):
ECA232G0459, ECA232G4872, ECA233G1283, ECA234G2411, ECA234G4054, ECA238G3478, ECA246G0985, ECA246G1415, ECA246G2157, ECA247G3419, ECA248G1195

Qbc-type SNARE components (3):
ECA233G5201, ECA247G2567, ECA232G4101

Qc-type SNARE components (9):
ECA233G0123, ECA233G4288, ECA234G0792, ECA238G2064, ECA240G2676, ECA246G3655, ECA247G1419, ECA248G1647, ECA248G3432

R-type SNARE longin components (15):
ECA234G0443 ECA248G1091 ECA238G3131 ECA240G4234 ECA236G0680 ECA234G2244 ECA246G4751 ECA247G2819 ECA234G0971 ECA247G2740 ECA238G3836 ECA240G3497 ECA238G0505 ECA238G1179 ECA248G2865

Non-SNARE-type phytolongin (1):
ECA232G0801

MapMan bin: Vesicle trafficking > post-Golgi trafficking > target membrane fusion > membrane fusion complexes
Identifier: 22.3.5.1
Parent bin: Vesicle trafficking > post-Golgi trafficking > target membrane fusion
Child terms with annotated genes: Vesicle trafficking > post-Golgi trafficking > target membrane fusion > membrane fusion complexes > Qa-type SNARE components (19); Vesicle trafficking > post-Golgi trafficking > target membrane fusion > membrane fusion complexes > Qb-type SNARE components (11); Vesicle trafficking > post-Golgi trafficking > target membrane fusion > membrane fusion complexes > Qbc-type SNARE components (3); Vesicle trafficking > post-Golgi trafficking > target membrane fusion > membrane fusion complexes > Qc-type SNARE components (9); Vesicle trafficking > post-Golgi trafficking > target membrane fusion > membrane fusion complexes > R-type SNARE longin components (15); Vesicle trafficking > post-Golgi trafficking > target membrane fusion > membrane fusion complexes > non-SNARE-type phytolongin (1)
